Organism: Arabidopsis thaliana
Source: MapMan bin assignment (Mercator4 X4, Ensembl Plants 39)

Genes assigned to this bin (3):
- AT5G39630 (Vesicle transport v-SNARE family protein)
- SGR4 (Vesicle transport v-SNARE family protein)
- VTI13 (vesicle transport V-snare 13)

MapMan bin: Vesicle trafficking > SNARE target membrane recognition and fusion complexes > Qb-type SNARE components > VTI group protein
Identifier: 22.8.2.1
Parent bin: Vesicle trafficking > SNARE target membrane recognition and fusion complexes > Qb-type SNARE components
